A KEGG organism pathway
Organism: Streptomyces huangiella (Prokaryotes > Bacteria > Actinomycetota > Streptomyces)
Derived from the reference map by orthology, which does not show that the pathway is active here.
Only part of this genome's gene assignments is listed here.

Interactions and regulation (reference wiring, genes placed by orthology)
* Key: -> activation, -| inhibition, => induced expression, =| repressed expression, --- binding, -+- dissociation, ..> indirect effect, -/- lost interaction, ... state change.
* beta-Lactam antibiotics -| mrdA
* beta-Lactam antibiotics -> ABVG11_03335 [oppD] (indirect effect)

Genes
* mrdA (ABVG11_25095): penicillin-binding protein 2 [K05515; EC 3.4.16.4]
* ABVG11_03335: ABC transporter ATP-binding protein [K15583]

The pathway described above: beta-Lactam resistance - Streptomyces huangiella
KEGG pathway shug01501
Class: Human Diseases > Drug resistance: antimicrobial
